Riboflavin biosynthesis in Campylobacter novaezeelandiae

Class: Cofactor biosynthesis. Proteins placed by automatic annotation (unreviewed entries).

Sub-pathway: 2-hydroxy-3-oxobutyl phosphate from D-ribulose 5-phosphate
Step 1 of 1: 3,4-dihydroxy-2-butanone-4-phosphate synthase (EC 4.1.99.12). Genes: ribB (DU473_04455, A0A4Q9JTX8)
  D-ribulose 5-phosphate = (2S)-2-hydroxy-3-oxobutyl phosphate + formate + H(+) [RHEA:18457]

Sub-pathway: 5-amino-6-(D-ribitylamino)uracil from GTP
Step 1 of 4: GTP cyclohydrolase II (EC 3.5.4.25). Genes: ribA (DU473_00505, A0A4Q9JW77)
  GTP + 4 H2O = 2,5-diamino-6-hydroxy-4-(5-phosphoribosylamino)-pyrimidine + formate + 2 phosphate + 3 H(+) [RHEA:23704]

Sub-pathway: riboflavin from 2-hydroxy-3-oxobutyl phosphate and 5-amino-6-(D-ribitylamino)uracil
Step 1 of 2: 6,7-dimethyl-8-ribityllumazine synthase (EC 2.5.1.78). Genes: ribH (DU473_05010, A0A4V2JQH2)
  (2S)-2-hydroxy-3-oxobutyl phosphate + 5-amino-6-(D-ribitylamino)uracil = 6,7-dimethyl-8-(1-D-ribityl)lumazine + phosphate + 2 H2O + H(+) [RHEA:26152]

Not placed at a step:
Other members. Genes: ribD (DU473_01700, A0A4Q9JVD6)
